# ANGPTL7
Organism: Macaca mulatta

Receptors in cell-cell communication lists:
- LILRB1: listed by ConnectomeDB2025; inferred from the human pair; PMID 22660330
- LILRB3: listed by ConnectomeDB2025; inferred from the human pair; PMID 22660330
- LOC695533: listed by ConnectomeDB2025; inferred from the human pair; PMID 22660330